Glutamine biosynthesis in Cuniculiplasma divulgatum PM4 JCM 30641

Genome GCF_900090055.1 (Thermoplasmatota); 3 of 6 orthologous groups present.

- GdhA, Glutamate dehydrogenase (COG0334; EC 1.4.1.2;EC 1.4.1.4): CPM_RS05760 (WP_077076850.1, 416 aa)
- GlnA, Glutamine synthetase (COG0174; EC 6.3.1.2): CPM_RS09070 (WP_021789672.1, 443 aa)
- GltD, NADPH-dependent glutamate synthase small chain (COG0493; EC 1.4.1.13): CPM_RS01675 (WP_077075905.1, 484 aa)
Not found in this genome: GltB1 (COG0067), GltB2 (COG0069), GltB3 (COG0070)
